Phenylacetate degradation in Geothermobacter ehrlichii

Class: Aromatic compound metabolism. Proteins placed by automatic annotation (unreviewed entries).

Member: phenylacetate--CoA ligase (EC 6.2.1.30). Genes: EDC39_101490 (A0A5D3WMU0), EDC39_103265 (A0A5D3WP45), EDC39_101492 (A0A5D3WP60)
  2-phenylacetate + ATP + CoA = phenylacetyl-CoA + AMP + diphosphate [RHEA:20956]
